# IL17B
Organism: Macaca mulatta

Receptors in cell-cell communication lists:
IL17RB: listed by ConnectomeDB2025; inferred from the human pair; PMID 10749887